Organism: Ramlibacter lithotrophicus. Proteins placed by automatic annotation (unreviewed entries).

Sub-pathway: phenylpyruvate from prephenate
Step 1 of 1: prephenate dehydratase (EC 4.2.1.51); chorismate mutase (EC 5.4.99.5). Genes: pheA (RAMLITH_09030, A0A7X6I641)
  prephenate + H(+) = 3-phenylpyruvate + CO2 + H2O [RHEA:21648]
  chorismate = prephenate [RHEA:13897]

Pathway: L-phenylalanine biosynthesis (amino-acid biosynthesis) in Ramlibacter lithotrophicus.
